KBase model GCF_000012285.1: Pantothenate and CoA biosynthesis
Organism: Sulfolobus acidocaldarius DSM 639
11 reactions and 6 genes.
The model file names no subsystems; reactions are grouped by the subsystem or pathway that their identifiers have in BiGG, VMH, KEGG or MetaCyc, so a group may be only a fragment of its pathway.

- ATP + PAN ⇌ ADP + H+ + 4-phosphopantothenate in the cytosol. ATP:pantothenate 4'-phosphotransferase (EC 2.7.1.33), encoded by SACI_RS04535.
- CTP + L-Cysteine + 4-phosphopantothenate → PPi + CMP + 2 H+ + (R)-4'-Phosphopantothenoyl-L-cysteine in the cytosol. (R)-4'-Phosphopantothenate:L-cysteine ligase (EC 6.3.2.5), encoded by coaBC.
- H+ + (R)-4'-Phosphopantothenoyl-L-cysteine → CO2 + Phosphopantetheine in the cytosol. N-[(R)-4'-Phosphopantothenoyl]-L-cysteine carboxy-lyase (EC 4.1.1.36), encoded by coaBC.
- ATP + Phosphopantetheine → PPi + Dephospho-CoA in the cytosol. ATP:pantetheine-4'-phosphate adenylyltransferase (EC 2.7.7.3), no gene assigned.
- ATP + Dephospho-CoA → ADP + CoA + H+ in the cytosol. ATP:dephospho-CoA 3'-phosphotransferase (EC 2.7.1.24), encoded by SACI_RS06145.
- 2 H+ + Phosphopantetheine + apo-ACP → H2O + ACP in the cytosol. [Acyl-carrier-protein] 4'-pantetheine-phosphohydrolase (EC 3.1.4.14), no gene assigned.
- ATP + L-Cysteine + 4-phosphopantothenate → PPi + AMP + 2 H+ + (R)-4'-Phosphopantothenoyl-L-cysteine in the cytosol. (R)-4'-Phosphopantothenate:L-cysteine ligase (EC 6.3.2.5, 6.3.2.51), encoded by coaBC.
- NADP + Pantoate ⇌ NADPH + H+ + 2-Dehydropantoate in the cytosol. (R)-Pantoate:NADP+ 2-oxidoreductase (EC 1.1.1.169), encoded by ilvC.
- H2O + 3-Methyl-2-oxobutanoate + 5-10-Methylenetetrahydrofolate ⇌ Tetrahydrofolate + 2-Dehydropantoate in the cytosol. 5,10-Methylenetetrahydrofolate:3-methyl-2-oxobutanoate hydroxymethyltransferase (EC 2.1.2.11), encoded by panB.
- NADPH + H+ + ALCTT ⇌ NADP + 2,3-Dihydroxy-isovalerate in the cytosol. 2,3-Dihydroxy-3-methylbutanoate:NADP+ oxidoreductase (isomerizing) (EC 1.1.1.86), encoded by ilvC.
- 2,3-Dihydroxy-isovalerate → H2O + 3-Methyl-2-oxobutanoate in the cytosol. 2,3-Dihydroxy-3-methylbutanoate hydro-lyase (EC 4.2.1.9), encoded by ilvD.

Genes: coaBC, ilvD, SACI_RS06145, SACI_RS04535, ilvC, panB